# Glutathione metabolism - Wolbachia sp. wRi
KEGG pathway wri00480
Organism: Wolbachia sp. wRi (Prokaryotes > Bacteria > Alphaproteobacteria > Wolbachia)
The steps and any description are KEGG's general ones. This genome's genes are matched to them by orthology.
Class: Metabolism > Metabolism of other amino acids

Glutathione biosynthesis, glutamate => glutathione (module M00118, complete in this genome)
Step 1: L-Glutamate => gamma-L-Glutamyl-L-cysteine. ATP + L-Glutamate + L-Cysteine <=> ADP + Orthophosphate + gamma-L-Glutamyl-L-cysteine (R00894, EC 6.3.2.2). Catalysed by glutamate---cysteine ligase: WRi_011600.
Step 2: gamma-L-Glutamyl-L-cysteine => Glutathione. ATP + gamma-L-Glutamyl-L-cysteine + Glycine <=> ADP + Orthophosphate + Glutathione (R00497, EC 6.3.2.3). Catalysed by glutathione synthase: gshb (WRi_004730).

Further reactions
- Cys-Gly => Glycine + L-Cysteine. Cys-Gly + H2O <=> L-Cysteine + Glycine (R00899, EC 3.4.11.1). Catalysed by leucyl aminopeptidase: WRi_000430.
- RX + Glutathione => R-S-Glutathione. RX + Glutathione <=> Halide + R-S-Glutathione (R03522, EC 2.5.1.18). Catalysed by glutathione S-transferase: WRi_010950.
- R-S-Cysteinylglycine => S-Substituted L-cysteine + Glycine. R-S-Cysteinylglycine + H2O <=> S-Substituted L-cysteine + Glycine (R04951, EC 3.4.11.1). Catalysed by leucyl aminopeptidase: WRi_000430.
- NADP+ => NADPH. Isocitrate + NADP+ <=> 2-Oxoglutarate + CO2 + NADPH + H+ (R00267, EC 1.1.1.42). Catalysed by isocitrate dehydrogenase: WRi_006330.

Modules complete in this genome
- Glutathione biosynthesis, glutamate => glutathione (M00118)
